Organism: Homo sapiens

Components:
1. PDPK1 (3-phosphoinositide-dependent protein kinase 1, UniProt O15530)
2. LRRC59 (Leucine-rich repeat-containing protein 59, UniProt Q96AG4)
3. DHRS7 (Dehydrogenase/reductase SDR family member 7, UniProt Q9Y394)
4. TBL2 (Transducin beta-like protein 2, UniProt Q9Y4P3)

hu.MAP: huMAP3_06414.1
Evidence: machine learning method evidence used in automatic assertion (ECO:0008004)

Complex: Predicted complex DHRS7-LRRC59-PDPK1-TBL2
Complex Portal accession: CPX-13979